# Alanine, aspartate and glutamate metabolism - Xiphias gladius (swordfish)
KEGG pathway xgl00250
Organism: Xiphias gladius (swordfish) (Eukaryotes > Animals > Fishes > other Teleostei)
Derived from the reference map by orthology, which does not show that the pathway is active here.
Class: Metabolism > Amino acid metabolism

[GABA (gamma-Aminobutyrate) shunt (module M00027, complete in this genome)]
1) L-Glutamate => 4-Aminobutanoate. L-Glutamate <=> 4-Aminobutanoate + CO2 (R00261, EC 4.1.1.15). Catalysed by glutamate decarboxylase: gad2 (120789855), 120798864, gad3 (120799381), 120801341.
2) 4-Aminobutanoate <=> Succinate semialdehyde. 4-Aminobutanoate + 2-Oxoglutarate <=> Succinate semialdehyde + L-Glutamate (R01648, EC 2.6.1.19). Catalysed by 4-aminobutyrate aminotransferase / (S)-3-amino-2-methylpropionate transaminase: abat (120783721).
3) Succinate semialdehyde => Succinate. Succinate semialdehyde + NAD+ + H2O <=> Succinate + NADH + H+ (R00713, EC 1.2.1.24). Catalysed by succinate-semialdehyde dehydrogenase: aldh5a1 (120784709).

[Further reactions]
* L-Glutamate <=> Ammonia + 2-Oxoglutarate. L-Glutamate + NAD+ + H2O <=> 2-Oxoglutarate + Ammonia + NADH + H+ (R00243, EC 1.4.1.3). Catalysed by glutamate dehydrogenase (NAD(P)+): glud1b (120794184), 120796284.
* L-Glutamate <=> Ammonia + 2-Oxoglutarate. L-Glutamate + NADP+ + H2O <=> 2-Oxoglutarate + Ammonia + NADPH + H+ (R00248, EC 1.4.1.3). Catalysed by glutamate dehydrogenase (NAD(P)+): glud1b, 120796284.
* L-Glutamate => L-Glutamine. ATP + L-Glutamate + Ammonia <=> ADP + Orthophosphate + L-Glutamine (R00253, EC 6.3.1.2). Catalysed by glutamine synthetase: glulb (120790892), glula (120799229), 120799991, 120799992, 120806471.
* L-Glutamine => Ammonia + L-Glutamate. L-Glutamine + H2O <=> L-Glutamate + Ammonia (R00256, EC 3.5.1.2, 6.3.5.5). Catalysed by glutaminase: glsl (120793250), glsa (120798155), glsb (120801479), 120803583, gls2b (120807444); carbamoyl-phosphate synthase / aspartate carbamoyltransferase / dihydroorotase: cad (120788870).
* Ammonia => Carbamoyl phosphate. 2 ATP + Ammonia + CO2 + H2O <=> 2 ADP + Orthophosphate + Carbamoyl phosphate (R00149, EC 6.3.4.16). Catalysed by carbamoyl-phosphate synthase (ammonia): cps1 (120801664).
* L-Glutamine => Carbamoyl phosphate. 2 ATP + L-Glutamine + HCO3- + H2O <=> 2 ADP + Orthophosphate + L-Glutamate + Carbamoyl phosphate (R00575, EC 6.3.5.5). Catalysed by carbamoyl-phosphate synthase / aspartate carbamoyltransferase / dihydroorotase: cad.
* 2-Oxoglutaramate => 2-Oxoglutarate. 2-Oxoglutaramate + H2O <=> 2-Oxoglutarate + Ammonia (R00269, EC 3.5.1.3). Catalysed by omega-amidase: nit2 (120790581).
* L-Glutamine => D-Glucosamine 6-phosphate. L-Glutamine + D-Fructose 6-phosphate <=> L-Glutamate + D-Glucosamine 6-phosphate (R00768, EC 2.6.1.16). Catalysed by glutamine---fructose-6-phosphate transaminase (isomerizing): gfpt2 (120785431), gfpt1 (120805319).
* L-Glutamine => 5-Phosphoribosylamine. 5-Phosphoribosylamine + Diphosphate + L-Glutamate <=> L-Glutamine + 5-Phospho-alpha-D-ribose 1-diphosphate + H2O (R01072, EC 2.4.2.14). Catalysed by amidophosphoribosyltransferase: ppat (120791278).
* (S)-1-Pyrroline-5-carboxylate <=> L-Glutamate. (S)-1-Pyrroline-5-carboxylate + NAD+ + 2 H2O <=> L-Glutamate + NADH + H+ (R00707, EC 1.2.1.88). Catalysed by 1-pyrroline-5-carboxylate dehydrogenase: aldh4a1 (120807531).
* (S)-1-Pyrroline-5-carboxylate <=> L-Glutamate. (S)-1-Pyrroline-5-carboxylate + NADP+ + 2 H2O <=> L-Glutamate + NADPH + H+ (R00708, EC 1.2.1.88). Catalysed by 1-pyrroline-5-carboxylate dehydrogenase: aldh4a1.
* Citrate => beta-Citryl-L-glutamate. ATP + Citrate + L-Glutamate <=> ADP + Orthophosphate + beta-Citryl-L-glutamate (R10677, EC 6.3.1.17). Catalysed by beta-citrylglutamate/N-acetylaspartylglutamate synthase: rimkla (120804092).
* L-Alanine <=> Pyruvate. L-Alanine + 2-Oxoglutarate <=> Pyruvate + L-Glutamate (R00258, EC 2.6.1.2). Catalysed by alanine transaminase: si:ch211-217a12.1 (120789793), 120790679, gpt (120798706), 120798962.
* L-Alanine => Pyruvate. L-Alanine + Glyoxylate <=> Pyruvate + Glycine (R00369, EC 2.6.1.44). Catalysed by alanine-glyoxylate transaminase / (R)-3-amino-2-methylpropionate-pyruvate transaminase: 120805928, 120806349; alanine-glyoxylate transaminase / serine-glyoxylate transaminase / serine-pyruvate transaminase: agxta (120791256), agxtb (120799503).
* 2-Oxosuccinamate => Oxaloacetate. 2-Oxosuccinamate + H2O <=> Oxaloacetate + Ammonia (R00348, EC 3.5.1.3). Catalysed by omega-amidase: nit2.
* L-Aspartate <=> Oxaloacetate. L-Aspartate + 2-Oxoglutarate <=> Oxaloacetate + L-Glutamate (R00355, EC 2.6.1.1). Catalysed by aspartate aminotransferase, cytoplasmic: got1 (120796870), 120800162, got1l1 (120804963); aspartate aminotransferase, mitochondrial: got2b (120792123).
* L-Aspartate => Oxaloacetate. L-Aspartate + H2O + Oxygen <=> Oxaloacetate + Ammonia + Hydrogen peroxide (R00357, EC 1.4.3.2). Catalysed by L-amino-acid oxidase: il4i1 (120792272), 120797257.
* D-Aspartate => Oxaloacetate. D-Aspartate + H2O + Oxygen <=> Oxaloacetate + Ammonia + Hydrogen peroxide (R00359, EC 1.4.3.1). Catalysed by D-aspartate oxidase: ddo (120795223).
* L-Asparagine => L-Aspartate. L-Asparagine + H2O <=> L-Aspartate + Ammonia (R00485, EC 3.5.1.1). Catalysed by L-asparaginase / beta-aspartyl-peptidase: si:dkey-103j14.5 (120796331), asrgl1 (120796764).
* L-Aspartate => N-Acetyl-L-aspartate. Acetyl-CoA + L-Aspartate <=> CoA + N-Acetyl-L-aspartate (R00487, EC 2.3.1.17). Catalysed by aspartate N-acetyltransferase: aspnat (120797550), 120799622.
* N-Acetyl-L-aspartate => L-Aspartate. N-Acetyl-L-aspartate + H2O <=> Acetate + L-Aspartate (R00488, EC 3.5.1.15). Catalysed by aspartoacylase: aspa (120803133).
* L-Aspartate <=> L-Asparagine. ATP + L-Aspartate + L-Glutamine + H2O <=> AMP + Diphosphate + L-Asparagine + L-Glutamate (R00578, EC 6.3.5.4). Catalysed by asparagine synthase (glutamine-hydrolysing): asns (120786344).
* L-Aspartate => N6-(1,2-Dicarboxyethyl)-AMP. GTP + IMP + L-Aspartate <=> GDP + Orthophosphate + N6-(1,2-Dicarboxyethyl)-AMP (R01135, EC 6.3.4.4). Catalysed by adenylosuccinate synthase: adss1 (120794916), adss2 (120796573), adss2l (120803040).
* N6-(1,2-Dicarboxyethyl)-AMP => Fumarate. N6-(1,2-Dicarboxyethyl)-AMP <=> Fumarate + AMP (R01083, EC 4.3.2.2). Catalysed by adenylosuccinate lyase: adsl (120785831).
* L-Aspartate => N-Carbamoyl-L-aspartate. Carbamoyl phosphate + L-Aspartate <=> Orthophosphate + N-Carbamoyl-L-aspartate (R01397, EC 2.1.3.2). Catalysed by carbamoyl-phosphate synthase / aspartate carbamoyltransferase / dihydroorotase: cad.
* L-Aspartate => N-(L-Arginino)succinate. ATP + L-Citrulline + L-Aspartate <=> AMP + Diphosphate + N-(L-Arginino)succinate (R01954, EC 6.3.4.5). Catalysed by argininosuccinate synthase: ass1 (120806424).
* N-(L-Arginino)succinate => Fumarate. N-(L-Arginino)succinate <=> Fumarate + L-Arginine (R01086, EC 4.3.2.1). Catalysed by argininosuccinate lyase: asl (120802090).
* N-Acetyl-L-aspartate => N-Acetylaspartylglutamate. ATP + N-Acetyl-L-aspartate + L-Glutamate <=> ADP + Orthophosphate + N-Acetylaspartylglutamate (R10678, EC 6.3.2.41). Catalysed by beta-citrylglutamate/N-acetylaspartylglutamate synthase: rimkla.

[Modules complete in this genome]
* GABA (gamma-Aminobutyrate) shunt (M00027)
